ADP-L-glycero-beta-D-manno-heptose biosynthesis in Flavihumibacter solisilvae

Class: Nucleotide-sugar biosynthesis. Proteins placed by automatic annotation (unreviewed entries).

Sub-pathway: ADP-L-glycero-beta-D-manno-heptose from D-glycero-beta-D-manno-heptose 7-phosphate
Step 4 of 4: ADP-glyceromanno-heptose 6-epimerase (EC 5.1.3.20). Genes: hldD (OI18_19800, A0A0C1KZ72)
  ADP-D-glycero-beta-D-manno-heptose = ADP-L-glycero-beta-D-manno-heptose [RHEA:17577]
